Pathway: Endocytosis - Aureococcus anophagefferens
KEGG pathway aaf04144
Organism: Aureococcus anophagefferens (Eukaryotes > Protists > Stramenopiles > Pelagophytes)
Projected from a reference pathway through KEGG orthologs, so not all of it need apply to this organism.
Class: Cellular Processes > Transport and catabolism

Endocytosis is a mechanism for cells to remove ligands, nutrients, and plasma membrane (PM) proteins, and lipids from the cell surface, bringing them into the cell interior. Transmembrane proteins entering through clathrin-dependent endocytosis (CDE) have sequences in their cytoplasmic domains that bind to the APs (adaptor-related protein complexes) and enable their rapid removal from the PM. In addition to APs and clathrin, there are numerous accessory proteins including dynamin. Depending on the various proteins that enter the endosome membrane, these cargoes are sorted to distinct destinations. Some cargoes, such as nutrient receptors, are recycled back to the PM. Ubiquitylated membrane proteins, such as activated growth-factor receptors, are sorted into intraluminal vesicles and eventually end up in the lysosome lumen via multivesicular endosomes (MVEs). There are distinct mechanisms of clathrin-independent endocytosis (CIE) depending upon the cargo and the cell type.

Interactions and regulation (reference wiring, genes placed by orthology)
Key: -> activation, -| inhibition, => induced expression, =| repressed expression, --- binding, -+- dissociation, ..> indirect effect, -/- lost interaction, ... state change.
AURANDRAFT_6377 [CHMP5] --- AURANDRAFT_18406 [VPS4]
AURANDRAFT_18406 [VPS4] --- AURANDRAFT_65108 [VTA1]
AURANDRAFT_25840 [CHMP1] --- the complex of AURANDRAFT_18406 [VPS4] + AURANDRAFT_65108 [VTA1]; AURANDRAFT_18982 [CHMP2A]

Genes
AURANDRAFT_23649: hypothetical protein [K00889; EC 2.7.1.68]
AURANDRAFT_71221: hypothetical protein [K00889; EC 2.7.1.68]
AURANDRAFT_52498: hypothetical protein [K04646]
AURANDRAFT_65893: hypothetical protein [K23612]
AURANDRAFT_53141: hypothetical protein [K18584]
AURANDRAFT_59181: hypothetical protein [K05757]
AURANDRAFT_24773: hypothetical protein [K05758]
AURANDRAFT_60151: hypothetical protein [K05758]
AURANDRAFT_69782: hypothetical protein [K05756]
AURANDRAFT_60025: hypothetical protein [K05755]
AURANDRAFT_16575: hypothetical protein [K05754]
AURANDRAFT_36205: heat shock protein 70 [K03283]
AURANDRAFT_52275: hypothetical protein [K03283]
AURANDRAFT_59274: hypothetical protein [K03283]
AURANDRAFT_59335: hypothetical protein [K03283]
AURANDRAFT_62444: hypothetical protein [K03283]
AURANDRAFT_27432: hypothetical protein [K18465]
AURANDRAFT_23554: hypothetical protein [K18464]
AURANDRAFT_20953: hypothetical protein [K18463]
AURANDRAFT_13582: hypothetical protein [K10364]
AURANDRAFT_51919: hypothetical protein [K10364]
AURANDRAFT_27922: hypothetical protein [K10365]
AURANDRAFT_59611: hypothetical protein [K18466]
AURANDRAFT_59711: hypothetical protein [K18466]
AURANDRAFT_72490: hypothetical protein [K18468]
AURANDRAFT_16317: hypothetical protein [K17918]
AURANDRAFT_24921: hypothetical protein [K07897; EC 3.6.5.2]
AURANDRAFT_39255: hypothetical protein [K07897; EC 3.6.5.2]
AURANDRAFT_59604: hypothetical protein [K07897; EC 3.6.5.2]
AURANDRAFT_27935: hypothetical protein [K12184]
AURANDRAFT_14209: hypothetical protein [K12188]
AURANDRAFT_31558: hypothetical protein [K12194]
AURANDRAFT_35137: hypothetical protein [K12194]
AURANDRAFT_7138: hypothetical protein [K12193]
AURANDRAFT_18982: hypothetical protein [K12191]
AURANDRAFT_18406: hypothetical protein [K12196]
AURANDRAFT_65108: hypothetical protein [K12199]
AURANDRAFT_25840: hypothetical protein [K12197]
AURANDRAFT_6377: hypothetical protein [K12198]
AURANDRAFT_2963: hypothetical protein [K17917]
AURANDRAFT_30106: hypothetical protein [K04513]
AURANDRAFT_55091: hypothetical protein [K07888, K07889]
AURANDRAFT_1666: hypothetical protein [K12483]
AURANDRAFT_1674: hypothetical protein [K12483]
AURANDRAFT_52816: hypothetical protein [K12483]
AURANDRAFT_52028: hypothetical protein [K12479]
AURANDRAFT_59866: hypothetical protein [K07891]
AURANDRAFT_6384: hypothetical protein [K07905]
AURANDRAFT_52782: hypothetical protein [K12492]
AURANDRAFT_5450: hypothetical protein [K18441]
AURANDRAFT_72764: hypothetical protein [K18443]
AURANDRAFT_20361: hypothetical protein [K07937]
AURANDRAFT_69741: ADP-ribosylation factor [K07937]

Compounds on the reference map, across all species
GDP; GTP; 1-Phosphatidyl-1D-myo-inositol 3-phosphate; 1-Phosphatidyl-D-myo-inositol 4,5-bisphosphate; Phosphatidylinositol-3,4,5-trisphosphate; 1-Phosphatidyl-1D-myo-inositol 3,5-bisphosphate

Related pathways
Phosphatidylinositol signaling system; SNARE interactions in vesicular transport
